Tyrosine, Tryptophan, and Phenylalanine Metabolism in Microscilla marina ATCC 23134
Subsystem of EMBL GEMs Microscilla marina ATCC 23134, a genome-scale metabolic model of Microscilla marina ATCC 23134. It holds 20 reactions and 22 genes.
The model file names no subsystems; reactions are grouped by the subsystem or pathway that their identifiers have in BiGG, VMH, KEGG or MetaCyc, so a group may be only a fragment of its pathway.

- D-Erythrose 4-phosphate + H2O + Phosphoenolpyruvate -> 2-Dehydro-3-deoxy-D-arabino-heptonate 7-phosphate + Phosphate in the cytosol. 3-deoxy-D-arabino-heptulosonate 7-phosphate synthetase (EC 2.5.1.54), encoded by WP_004156191.1.
- 2-Dehydro-3-deoxy-D-arabino-heptonate 7-phosphate -> 3-Dehydroquinate + Phosphate in the cytosol. 3-dehydroquinate synthase (EC 4.2.3.4), encoded by WP_002693433.1 or WP_002700957.1.
- 3-Dehydroquinate -> 3-Dehydroshikimate + H2O in the cytosol. 3-dehydroquinate dehydratase, irreversible (EC 4.2.1.10), encoded by WP_002698579.1.
- 3-Dehydroshikimate + H+ + NADPH <-> NADP+ + Shikimate in the cytosol. Shikimate dehydrogenase (EC 1.1.1.282), encoded by WP_002696984.1.
- ATP + Shikimate -> ADP + H+ + Shikimate 5-phosphate in the cytosol. Shikimate kinase (EC 2.7.1.71), encoded by WP_002700957.1.
- Phosphoenolpyruvate + Shikimate 5-phosphate <-> 5-O-(1-Carboxyvinyl)-3-phosphoshikimate + Phosphate in the cytosol. 3-phosphoshikimate 1-carboxyvinyltransferase (EC 2.5.1.19), encoded by WP_002699693.1.
- 5-O-(1-Carboxyvinyl)-3-phosphoshikimate -> Chorismate + Phosphate in the cytosol. Chorismate synthase (EC 4.2.3.5), encoded by WP_002696299.1.
- Chorismate + L-Glutamine -> Anthranilate + L-Glutamate + H+ + Pyruvate in the cytosol. Anthranilate synthase (EC 4.1.3.27), encoded by WP_002694446.1 or WP_002694448.1 or (WP_002694447.1 and WP_002694448.1) or (WP_002694448.1 and WP_002699448.1).
- Anthranilate + 5-Phospho-alpha-D-ribose 1-diphosphate -> Diphosphate + N-(5-Phospho-D-ribosyl)anthranilate in the cytosol. Anthranilate phosphoribosyltransferase (EC 2.4.2.18), encoded by WP_002694446.1 or WP_002694448.1.
- N-(5-Phospho-D-ribosyl)anthranilate -> 1-(2-Carboxyphenylamino)-1-deoxy-D-ribulose 5-phosphate in the cytosol. Phosphoribosylanthranilate isomerase (irreversible) (EC 5.3.1.24), encoded by WP_002694444.1.
- 1-(2-Carboxyphenylamino)-1-deoxy-D-ribulose 5-phosphate + H+ -> C'-(3-Indolyl)-glycerol 3-phosphate + CO2 + H2O in the cytosol. Indole-3-glycerol-phosphate synthase (EC 4.1.1.48), encoded by WP_002694445.1.
- C'-(3-Indolyl)-glycerol 3-phosphate + L-Serine -> Glyceraldehyde 3-phosphate + H2O + L-Tryptophan in the cytosol. Tryptophan synthase (indoleglycerol phosphate) (EC 4.2.1.20), encoded by WP_002695466.1 or (WP_002694443.1 and WP_002695466.1) or (WP_002695466.1 and WP_002699966.1).
- C'-(3-Indolyl)-glycerol 3-phosphate -> Glyceraldehyde 3-phosphate + Indole in the cytosol. Tryptophan synthase (indoleglycerol phosphate) (EC 4.2.1.20), encoded by WP_002695466.1.
- Indole + L-Serine -> H2O + L-Tryptophan in the cytosol. Tryptophan synthase (indole) (EC 4.2.1.20), encoded by WP_002694443.1 or WP_002699966.1.
- 2-Oxoglutarate + L-Phenylalanine <-> L-Glutamate + Phenylpyruvate in the cytosol. Phenylalanine transaminase (EC 2.6.1.9), encoded by WP_002695123.1 or WP_002695700.1 or WP_002698615.1 or WP_004155933.1 or WP_045113388.1.
- 2-Oxoglutarate + L-Tyrosine <-> 3-(4-Hydroxyphenyl)pyruvate + L-Glutamate in the cytosol. Tyrosine transaminase (EC 2.6.1.1, 2.6.1.5, 2.6.1.57), encoded by WP_002695700.1 or WP_002698615.1 or WP_045113388.1.
- Chorismate -> Prephenate in the cytosol. Chorismate mutase (EC 5.4.99.5), encoded by WP_002697671.1 or WP_004156191.1.
- H+ + Prephenate -> CO2 + H2O + Phenylpyruvate in the cytosol. Prephenate dehydratase (EC 4.2.1.91), encoded by WP_002697671.1.
- H+ + Indolepyruvate <-> CO2 + Indole 3 acetaldehyde in the cytosol. Indole 3 pyruvate decarboxylase (EC 4.1.1.74), no gene assigned.
- CoA + Indolepyruvate + Ferredoxin (oxidized form 4:2) <-> CO2 + H+ + Ferredoxin (reduced form 4:2) + S-2-(indol-3-yl)acetyl-CoA in the cytosol. Indolepyruvate ferredoxin oxidoreductase, no gene assigned.